Thiamine diphosphate biosynthesis in Sphingobacterium paucimobilis HER1398

Class: Cofactor biosynthesis. Proteins placed by automatic annotation (unreviewed entries).

Sub-pathway: 4-methyl-5-(2-phosphoethyl)-thiazole from 5-(2-hydroxyethyl)-4-methylthiazole
Step 1 of 1: hydroxyethylthiazole kinase (EC 2.7.1.50). Genes: thiM (M472_08945, U2HAW8)
  5-(2-hydroxyethyl)-4-methylthiazole + ATP = 4-methyl-5-(2-phosphooxyethyl)-thiazole + ADP + H(+) [RHEA:24212]

Sub-pathway: thiamine phosphate from 4-amino-2-methyl-5-diphosphomethylpyrimidine and 4-methyl-5-(2-phosphoethyl)-thiazole
Step 1 of 1: thiamine phosphate synthase (EC 2.5.1.3). Genes: thiE (M472_04740, U2H8N6)
  4-methyl-5-(2-phosphooxyethyl)-thiazole + 4-amino-2-methyl-5-(diphosphooxymethyl)pyrimidine + H(+) = thiamine phosphate + diphosphate [RHEA:22328]
  2-(2-carboxy-4-methylthiazol-5-yl)ethyl phosphate + 4-amino-2-methyl-5-(diphosphooxymethyl)pyrimidine + 2 H(+) = thiamine phosphate + CO2 + diphosphate [RHEA:47848]
  2-[(2R,5Z)-2-carboxy-4-methylthiazol-5(2H)-ylidene]ethyl phosphate + 4-amino-2-methyl-5-(diphosphooxymethyl)pyrimidine + 2 H(+) = thiamine phosphate + CO2 + diphosphate [RHEA:47844]
Step 1 of 1: thiamine phosphate synthase (EC 2.5.1.3). Genes: thiE (M472_08950, U2HTQ0)
  2-[(2R,5Z)-2-carboxy-4-methylthiazol-5(2H)-ylidene]ethyl phosphate + 4-amino-2-methyl-5-(diphosphooxymethyl)pyrimidine + 2 H(+) = thiamine phosphate + CO2 + diphosphate [RHEA:47844]
  4-methyl-5-(2-phosphooxyethyl)-thiazole + 4-amino-2-methyl-5-(diphosphooxymethyl)pyrimidine + H(+) = thiamine phosphate + diphosphate [RHEA:22328]
  2-(2-carboxy-4-methylthiazol-5-yl)ethyl phosphate + 4-amino-2-methyl-5-(diphosphooxymethyl)pyrimidine + 2 H(+) = thiamine phosphate + CO2 + diphosphate [RHEA:47848]

Sub-pathway: thiamine diphosphate from thiamine phosphate
Step 1 of 1: thiamine-phosphate kinase (EC 2.7.4.16). Genes: thiL (M472_15135, U2HX50)
  thiamine phosphate + ATP = thiamine diphosphate + ADP [RHEA:15913]

Not placed at a step:
Member: phosphomethylpyrimidine synthase (EC 4.1.99.17). Genes: thiC (M472_04730, U2IZH0)
  5-amino-1-(5-phospho-beta-D-ribosyl)imidazole + S-adenosyl-L-methionine = 4-amino-2-methyl-5-(phosphooxymethyl)pyrimidine + CO + 5'-deoxyadenosine + formate + L-methionine + 3 H(+) [RHEA:24840]
Member: thiazole synthase (EC 2.8.1.10). Genes: M472_04745 (U2HRH7)
  [ThiS sulfur-carrier protein]-C-terminal-Gly-aminoethanethioate + 2-iminoacetate + 1-deoxy-D-xylulose 5-phosphate = [ThiS sulfur-carrier protein]-C-terminal Gly-Gly + 2-[(2R,5Z)-2-carboxy-4-methylthiazol-5(2H)-ylidene]ethyl phosphate + 2 H2O + H(+) [RHEA:26297]
